Pyruvate metabolism in Lyngbya confervoides BDU141951
Subsystem of EMBL GEMs Lyngbya confervoides BDU141951, a genome-scale metabolic model of Lyngbya confervoides BDU141951. It holds 13 reactions and 15 genes.
The model file names no subsystems; reactions are grouped by the subsystem or pathway that their identifiers have in BiGG, VMH, KEGG or MetaCyc, so a group may be only a fragment of its pathway.

1. Acetate kinase (ACKr), EC 2.7.2.15
   Acetate + ATP <-> Acetyl phosphate + ADP  (cytosol)
   Genes: WP_039726919.1 or WP_039727458.1

2. Phosphotransacetylase (PTAr), EC 2.3.1.8
   Acetyl-CoA + Phosphate <-> Acetyl phosphate + CoA  (cytosol)
   Genes: WP_039724757.1 or WP_039726027.1

3. Acetyl-CoA synthetase (ACS), EC 6.2.1.1
   Acetate + ATP + CoA -> Acetyl-CoA + AMP + Diphosphate  (cytosol)
   Genes: WP_039728387.1

4. Acetaldehyde dehydrogenase (acetylating) (ACALD), EC 1.2.1.10
   Acetaldehyde + CoA + NAD+ <-> Acetyl-CoA + H+ + NADH  (cytosol)
   Genes: WP_039728432.1

5. Acetaldehyde dehydrogenase (ADHEr)
   Acetyl-CoA + 2 H+ + 2 NADH -> CoA + Ethanol + 2 NAD+  (cytosol)
   Genes: WP_039728432.1

6. Alcohol dehydrogenase (ethanol) (ALCD2x), EC 1.1.1.71
   Ethanol + NAD+ <-> Acetaldehyde + H+ + NADH  (cytosol)
   Genes: WP_039728432.1 or WP_039729203.1 or WP_052288052.1

7. Alcohol dehydrogenase  reverse rxn  acetaldehyde   ethanol (ALCD2ir), EC 1.1.1.71
   Acetaldehyde + H+ + NADH -> Ethanol + NAD+  (cytosol)
   Genes: WP_039728432.1 or WP_052288052.1

8. Aldose reductase (acetol) (ALR3)
   Acetol + H+ + NADPH -> (S)-Propane-1,2-diol + NADP+  (cytosol)

9. D-Lactaldehyde NAD+ oxidoreductase (glutathione-formylating) (LALDO)
   Reduced glutathione + D-Lactaldehyde + NAD+ <-> H+ + (R)-S-Lactoylglutathione + NADH  (cytosol)
   Genes: WP_039723060.1 or WP_039729203.1

10. D-lactate dehydrogenase (LDH_D), EC 1.1.1.28
   D-Lactate + NAD+ <-> H+ + NADH + Pyruvate  (cytosol)
   Genes: WP_039726058.1

11. Pyruvate formate lyase (PFL), EC 2.3.1.54
   CoA + Pyruvate -> Acetyl-CoA + Formate  (cytosol)
   Genes: WP_039728430.1 or (WP_039728430.1 and WP_039728431.1)

12. Pyruvate flavodoxin oxidoreductase (PFOR), EC 1.2.7.-, 1.2.7.1
   CoA + H+ + Pyruvate + Flavodoxin (oxidized) - obsolete -> Acetyl-CoA + CO2 + Flavodoxin (reduced) - obsolete  (cytosol)
   Genes: (WP_039723135.1 and WP_039730672.1) or (WP_039726163.1 and WP_039730672.1)

13. Pyruvate decarboxylase (PYRDC), EC 4.1.1.1
   H+ + Pyruvate -> Acetaldehyde + CO2  (cytosol)
   Genes: WP_039723060.1

Genes: WP_039728432.1, WP_039726919.1, WP_039727458.1, WP_039728387.1, WP_052288052.1, WP_039729203.1, WP_039723060.1, WP_039726058.1, WP_039728430.1, WP_039728431.1, WP_039723135.1, WP_039730672.1, WP_039726163.1, WP_039724757.1, WP_039726027.1